Pathway: Sulfur metabolism - Marivivens sp. JLT3646
KEGG pathway don00920
Organism: Marivivens sp. JLT3646 (Prokaryotes > Bacteria > Alphaproteobacteria > Marivivens)
Projected from a reference pathway through KEGG orthologs, so not all of it need apply to this organism.
Class: Metabolism > Energy metabolism

[Assimilatory sulfate reduction, sulfate => H2S (module M00176, complete in this genome)]
1. Sulfate <=> Adenylyl sulfate. ATP + Sulfate <=> Diphosphate + Adenylyl sulfate (R00529, EC 2.7.7.4). Catalysed by bifunctional enzyme CysN/CysC: BSK21_15675; sulfate adenylyltransferase subunit 2: BSK21_15680.
2. Adenylyl sulfate => 3'-Phosphoadenylyl sulfate. ATP + Adenylyl sulfate <=> ADP + 3'-Phosphoadenylyl sulfate (R00509, EC 2.7.1.25). Catalysed by bifunctional enzyme CysN/CysC: BSK21_15675.
3. 3'-Phosphoadenylyl sulfate => Sulfite. Thioredoxin + 3'-Phosphoadenylyl sulfate <=> Thioredoxin disulfide + Sulfite + Adenosine 3',5'-bisphosphate (R02021, EC 1.8.4.8). Catalysed by phosphoadenosine phosphosulfate reductase: BSK21_05500.
4. Sulfite <=> Hydrogen sulfide. Hydrogen sulfide + 3 NADP+ + 3 H2O <=> Sulfite + 3 NADPH + 3 H+ (R00858, EC 1.8.1.2). Catalysed by sulfite reductase (NADPH) flavoprotein alpha-component: BSK21_03645; sulfite reductase (NADPH) hemoprotein beta-component: BSK21_05505.

[Cysteine biosynthesis, serine => cysteine (module M00021, complete in this genome)]
1. L-Serine => O-Acetyl-L-serine. L-Serine + Acetyl-CoA <=> O-Acetyl-L-serine + CoA (R00586, EC 2.3.1.30). Catalysed by serine O-acetyltransferase: BSK21_07670.
2. O-Acetyl-L-serine + Hydrogen sulfide => L-Cysteine. O-Acetyl-L-serine + Hydrogen sulfide <=> L-Cysteine + Acetate (R00897, EC 2.5.1.47). Catalysed by cysteine synthase: BSK21_07125.

[Dimethylsulfoniopropionate (DMSP) degradation, demethylation pathway, DMSP => methanethiol (module M00990, partly present)]
1. S,S-Dimethyl-beta-propiothetin => 3-(Methylthio)propanoate. Reaction R10333. No gene is listed for this step.
2. 3-(Methylthio)propanoate => 3-(Methylthio)propanoyl-CoA. ATP + 3-(Methylthio)propanoate + CoA <=> AMP + Diphosphate + 3-(Methylthio)propanoyl-CoA (R10820, EC 6.2.1.44). Catalysed by 3-(methylthio)propionyl---CoA ligase: BSK21_03250, BSK21_07090, BSK21_07375.
3. 3-(Methylthio)propanoyl-CoA => 3-(Methylthio)acryloyl-CoA. 3-(Methylthio)propanoyl-CoA + Acceptor <=> 3-(Methylthio)acryloyl-CoA + Reduced acceptor (R11130, EC 1.3.99.41). Catalysed by 3-(methylsulfanyl)propanoyl-CoA dehydrogenase: BSK21_01885, BSK21_04075.
4. 3-(Methylthio)acryloyl-CoA => Methanethiol + Acetaldehyde. 3-(Methylthio)acryloyl-CoA + 2 H2O <=> Acetaldehyde + Methanethiol + CoA + CO2 (R10936, EC 4.2.1.155). Catalysed by (methylthio)acryloyl-CoA hydratase: BSK21_06015.

[Further reactions]
* Thiosulfate => Sulfate. Thiosulfate + 5 H2O + 8 Ferricytochrome c <=> 2 Sulfate + 8 Ferrocytochrome c + 10 H+ (R10151). Catalysed by L-cysteine S-thiosulfotransferase: BSK21_10455; L-cysteine S-thiosulfotransferase: BSK21_10470; S-sulfosulfanyl-L-cysteine sulfohydrolase: BSK21_10450; sulfane dehydrogenase subunit SoxC: BSK21_10445; sulfur-oxidizing protein SoxY: BSK21_10465; sulfur-oxidizing protein SoxZ: BSK21_10460; S-disulfanyl-L-cysteine oxidoreductase SoxD: BSK21_10440.
* 3'-Phosphoadenylyl sulfate => Adenylyl sulfate. 3'-Phosphoadenylyl sulfate + H2O <=> Adenylyl sulfate + Orthophosphate (R00508, EC 3.1.3.7). Catalysed by 3'(2'), 5'-bisphosphate nucleotidase: BSK21_13920.
* O-Succinyl-L-homoserine + Hydrogen sulfide => Succinate + L-Homocysteine. O-Succinyl-L-homoserine + Hydrogen sulfide <=> L-Homocysteine + Succinate (R01288, EC 2.5.1.-). Catalysed by O-succinylhomoserine sulfhydrylase: BSK21_09845.
* Hydrogen sulfide => Polysulfide. n Hydrogen sulfide + n Quinone <=> Polysulfide + n Hydroquinone (R10152, EC 1.8.5.4). Catalysed by sulfide:quinone oxidoreductase: BSK21_03350, BSK21_05665, BSK21_15090.
* S,S-Dimethyl-beta-propiothetin => 3-Hydroxypropanoate + Dimethyl sulfide. S,S-Dimethyl-beta-propiothetin + H2O <=> Dimethyl sulfide + 3-Hydroxypropanoate (R13452). Catalysed by DMSP lyase: BSK21_06440.
* Thiosulfate => Sulfite. Thiosulfate + Cyanide ion <=> Sulfite + Thiocyanate (R01931, EC 2.8.1.1). Catalysed by thiosulfate/3-mercaptopyruvate sulfurtransferase: sseA (BSK21_00215), BSK21_15360.
* L-Homoserine => O-Succinyl-L-homoserine. Succinyl-CoA + L-Homoserine <=> CoA + O-Succinyl-L-homoserine (R01777, EC 2.3.1.46). Catalysed by homoserine O-succinyltransferase/O-acetyltransferase: BSK21_06690.

[Modules complete in this genome]
* Cysteine biosynthesis, serine => cysteine (M00021)
* Assimilatory sulfate reduction, sulfate => H2S (M00176)
* Sulfur oxidation, SOX system, thiosulfate => sulfate (M00595)
